3',5'-cyclic AMP degradation in Sylvia borin

Class: Purine metabolism. Proteins placed by automatic annotation (unreviewed entries).

Sub-pathway: AMP from 3',5'-cyclic AMP
Step 1 of 1: 3',5'-cyclic-AMP phosphodiesterase (EC 3.1.4.53). Genes: Pde4b (SYLBOR_R01068, A0A7L1EVX9)
  3',5'-cyclic AMP + H2O = AMP + H(+) [RHEA:25277]
